Organism: Vidua macroura. Proteins placed by automatic annotation (unreviewed entries).

Member: palmitoyl-CoA hydrolase (EC 3.1.2.2). Genes: Acot11 (VIDMAC_R07426, A0A852EDC0)
  hexadecanoyl-CoA + H2O = hexadecanoate + CoA + H(+) [RHEA:16645]
  tetradecanoyl-CoA + H2O = tetradecanoate + CoA + H(+) [RHEA:40119]
  dodecanoyl-CoA + H2O = dodecanoate + CoA + H(+) [RHEA:30135]
  butanoyl-CoA + H2O = butanoate + CoA + H(+) [RHEA:40111]
Other members. Genes: Tmem189 (VIDMAC_R11718, A0A852EWZ6)

Pathway: fatty acid metabolism (lipid metabolism) in Vidua macroura.
